Organism: Tardibacter chloracetimidivorans. Proteins placed by automatic annotation (unreviewed entries).

Sub-pathway: (R)-pantoate from 3-methyl-2-oxobutanoate
Step 1 of 2: 3-methyl-2-oxobutanoate hydroxymethyltransferase (EC 2.1.2.11). Genes: panB (BSL82_07950, A0A1L3ZUH8)
  (6R)-5,10-methylene-5,6,7,8-tetrahydrofolate + 3-methyl-2-oxobutanoate + H2O = 2-dehydropantoate + (6S)-5,6,7,8-tetrahydrofolate [RHEA:11824]
Step 2 of 2: 2-dehydropantoate 2-reductase (EC 1.1.1.169). Genes: BSL82_10335 (A0A1L3ZVM1)
  (R)-pantoate + NADP(+) = 2-dehydropantoate + NADPH + H(+) [RHEA:16233]

Pathway: (R)-pantothenate biosynthesis (cofactor biosynthesis) in Tardibacter chloracetimidivorans.
